Chlorella Ohadii GEM (fayazsoleymani/c_ohadii_GEM): Calvin-Benson-Bassham cycle
Organism: Chlorella ohadii
15 reactions and 21 genes.
The model file names no subsystems; reactions are grouped by the subsystem or pathway that their identifiers have in BiGG, VMH, KEGG or MetaCyc, so a group may be only a fragment of its pathway.

reaction | equation | compartment | EC | gene rule | PMID
sedoheptulose bisphosphatase | D-sedoheptulose 1,7-bisphosphate + H2O -> D-SEDOHEPTULOSE-7-P + phosphate | chloroplast | 3.1.3.37 | KAI7838948.1 or KAI7841302.1 | -
sedoheptulose-7-phosphate:D-glyceraldehyde-3-phosphate glycoaldehyde transferase;transketolase | D-SEDOHEPTULOSE-7-P + D-glyceraldehyde 3-phosphate -> RIBOSE-5P + D-xylulose 5-phosphate | chloroplast | 2.2.1.1 | KAI7835555.1 | -
ribulose-phosphate 3-epimerase;ribulose phosphate 3-epimerase;pentose-5-phosphate 3-epimerase | D-xylulose 5-phosphate -> D-ribulose 5-phosphate | chloroplast | 5.1.3.1 | KAI7843112.1 and KAI7845266.1 | -
phosphoribulokinase | D-ribulose 5-phosphate [chloroplast] + ATP [chloroplast] + 0.000215176 prot_KAI7843054.1 [0] -> D-ribulose-1,5-bisphosphate [chloroplast] + H+ [chloroplast] + ADP [chloroplast] | several | 2.7.1.19 | KAI7837150.1 | -
ribulose bisphosphate carboxylase | D-ribulose-1,5-bisphosphate [chloroplast] + H2O [chloroplast] + CO2 [chloroplast] + 1.27241e-05 prot_KAI7835873.1 [0] -> 2 H+ [chloroplast] + 2 3-phospho-D-glycerate [chloroplast] | several | 4.1.1.39 | KAI7837191.1 | -
phosphoglycerate kinase;3-phosphoglycerate kinase | ATP + 3-phospho-D-glycerate -> 3-phospho-D-glyceroyl phosphate + ADP | chloroplast | 2.7.2.3 | KAI7844575.1 or KAI7841103.1 | -
glyceraldehyde-3-phosphate dehydrogenase | H+ + NADPH + 3-phospho-D-glyceroyl phosphate -> D-glyceraldehyde 3-phosphate + phosphate + NADP+ | chloroplast | 1.2.1.13 | KAI7837751.1 | -
triosephosphate isomerase;D-glyceraldehyde-3-phosphate aldose-ketose-isomerase;triose phosphate isomerase;triose-phosphate isomerase | D-glyceraldehyde 3-phosphate -> glycerone phosphate | chloroplast | - | KAI7837786.1 or KAI7844482.1 or KAI7844483.1 | -
sedoheptulose-1,7-bisphosphate aldolase;sedoheptulose bisphosphate aldolase | glycerone phosphate [chloroplast] + D-erythrose 4-phosphate [chloroplast] -> pmet_SEDOBISALDOL-RXN [0] | several | 4.1.2.13 | KAI7840511.1 or KAI7838013.1 or KAI7844816.1 or KAI7838012.1 or KAI7840764.1 | -
fructose-1,6-bisphosphate aldolase;D-fructose-1,6-bisphosphate D-glyceraldehyde-3-phosphate-lyase (glycerone-phosphate-forming);fructose bisphosphate aldolase;fructose-bisphosphate aldolase;D-fructose 1,6-bisphosphate aldolase | D-glyceraldehyde 3-phosphate + glycerone phosphate -> beta-D-fructose 1,6-bisphosphate | chloroplast | 4.1.2.13 | KAI7840511.1 or KAI7838013.1 or KAI7844816.1 or KAI7838012.1 or KAI7840764.1 | -
fructose-1,6-bisphosphatase;fructose 1,6-bisphosphatase;fructose-1,6-biphosphate phosphatase | beta-D-fructose 1,6-bisphosphate [chloroplast] + H2O [chloroplast] -> pmet_F16BDEPHOS-RXN [0] | several | 3.1.3.11 | KAI7838948.1 or (KAI7839213.1 and KAI7842573.1) or KAI7841302.1 | -
D-fructose 6-phosphate:D-glyceraldehyde-3-phosphate glycolaldehydetransferase;transketolase | D-glyceraldehyde 3-phosphate + beta-D-fructofuranose 6-phosphate -> D-xylulose 5-phosphate + D-erythrose 4-phosphate | chloroplast | 2.2.1.1 | KAI7835555.1 | -
ribose-5-phosphate isomerase A;ribose 5-phosphate isomerase | D-ribulose 5-phosphate -> RIBOSE-5P | chloroplast | 5.3.1.6 | KAI7841747.1 | -
triosephosphate isomerase;D-glyceraldehyde-3-phosphate aldose-ketose-isomerase;triose phosphate isomerase;triose-phosphate isomerase_cytoplasm | D-glyceraldehyde 3-phosphate -> glycerone phosphate | cytoplasm | - | KAI7844483.1 or KAI7844482.1 | -
triosephosphate isomerase;D-glyceraldehyde-3-phosphate aldose-ketose-isomerase;triose phosphate isomerase;triose-phosphate isomerase_mitochondrion | D-glyceraldehyde 3-phosphate -> glycerone phosphate | mitochondrion | - | KAI7837786.1 | -